3,4-dihydroxybenzoate biosynthesis in Zymoseptoria brevis

Class: Aromatic compound metabolism. Proteins placed by automatic annotation (unreviewed entries).

Sub-pathway: 3,4-dihydroxybenzoate from 3-dehydroquinate
Step 1 of 2: 3-dehydroquinate dehydratase (EC 4.2.1.10). Genes: qutE (TI39_contig363g00038, A0A0F4GPG2)
  3-dehydroquinate = 3-dehydroshikimate + H2O [RHEA:21096]
